Organism: Profundibacter amoris BAR1, genome GCF_003544895.1 (Alphaproteobacteria); 10 of 21 orthologous groups of one pathway present.

- TufA, Translation elongation factor EF-Tu, a GTPase (COG0050): BAR1_RS00550 (WP_118941211.1, 391 aa)
- Pth, Peptidyl-tRNA hydrolase (COG0193; EC 3.1.1.29): BAR1_RS03675 (WP_118941766.1, 225 aa)
- PrfA, Protein chain release factor RF1 (COG0216): BAR1_RS09415 (WP_118942784.1, 351 aa)
- Efp, Translation elongation factor P (EF-P)/translation initiation factor 5A (eIF-5A) (COG0231): BAR1_RS13785 (WP_118943557.1, 187 aa)
- Tsf, Translation elongation factor EF-Ts (COG0264): BAR1_RS08010 (WP_118942535.1, 290 aa)
- InfC, Translation initiation factor IF-3 (COG0290): BAR1_RS05325 (WP_228408757.1, 164 aa)
- FusA, Translation elongation factor EF-G, a GTPase (COG0480): BAR1_RS00545 (WP_118941210.1, 705 aa)
- InfB, Translation initiation factor IF-2, a GTPase (COG0532): BAR1_RS17120 (WP_118944152.1, 830 aa)
- PrfB, Protein chain release factor PrfB (COG1186): BAR1_RS00045 (WP_118941118.1, 140 aa), BAR1_RS10195 (WP_118942922.1, 375 aa)
- PrfC, Peptide chain release factor RF-3 (COG4108): BAR1_RS05245 (WP_118942045.1, 535 aa)
Not found in this genome: SUI1 (COG0023), InfA (COG0361), SUI2 (COG1093), GCD2 (COG1184), eRF1 (COG1503), GCD7 (COG1601), TIF6 (COG1976), EFB1 (COG2092), SelB (COG3276), TEF1 (COG5256), GCD11 (COG5257)

Pathway or system: Translation factors.
